Organism: Dictyostelium discoideum

Inferred computationally, by protein orthology, from the curated human pathway; names of forms and residue numbers follow that pathway's proteins.

Steps, following the curated links (steps without a link are placed after those that make their inputs):

Reaction 1: PSMG3 binds PSMG4
Inputs: PSMG3 + PSMG4
Outputs: PSMG3:PSMG4
Takes place in: cytosol
Where:
  PSMG3:PSMG4 = complex of PSMG3, PSMG4
PMID: 23495936, 31067643, 18278057, 28263418
Leads to: step 2

Reaction 2: PSMG3:PSMG4 dimer binds PSMA5
Inputs: PSMA5 + PSMG3:PSMG4
Outputs: PSMA5:PSMG3:PSMG4
Takes place in: cytosol
Where:
  PSMA5:PSMG3:PSMG4 = complex of PSMA5, PSMG3:PSMG4
PMID: 23495936, 31067643, 24996173
Leads to: step 3

Reaction 3: Formation of the outer ring of the 20S core particle
Inputs: PSMA7 + PSMA3 + PSMA6 + PSMA4 + PSMA1 + PSMA2 + PSMA5:PSMG3:PSMG4
Outputs: 20S CP outer ring:PSMG3:PSMG4
Takes place in: cytosol
Where:
  20S CP outer ring:PSMG3:PSMG4 = complex of 20S CP outer ring, PSMG3:PSMG4
  20S CP outer ring = complex of PSMA7, PSMA3, PSMA5, PSMA6, PSMA4, PSMA1, PSMA2
PMID: 23495936, 31067643, 17189198
Leads to: step 5

Reaction 4: PSMG1 binds PSMG2
Inputs: PSMG2 + PSMG1
Outputs: PSMG1:PSMG2
Takes place in: cytosol
Where:
  PSMG1:PSMG2 = complex of PSMG2, PSMG1
PMID: 23495936, 16251969, 17189198
Leads to: step 5

Reaction 5: PSMG1:PSMG2 dimer binds the 20S core particle outer ring
Inputs: PSMG1:PSMG2 + 20S CP outer ring:PSMG3:PSMG4
Outputs: PSMG1:PSMG2:20S CP outer ring:PSMG3:PSMG4
Takes place in: cytosol
Where:
  PSMG1:PSMG2:20S CP outer ring:PSMG3:PSMG4 = complex of PSMG1:PSMG2, 20S CP outer ring:PSMG3:PSMG4
PMID: 23495936, 38600324, 17189198
Leads to: step 6

Reaction 6: POMP binds the 20S core particle outer ring
Inputs: PSMG1:PSMG2:20S CP outer ring:PSMG3:PSMG4 + POMP
Outputs: PSMG3:PSMG4 + PSMG1:PSMG2:20S CP outer ring:POMP
Takes place in: cytosol
Where:
  PSMG1:PSMG2:20S CP outer ring:POMP = complex of 20S CP outer ring, POMP, PSMG1:PSMG2
PMID: 23495936, 16624403, 38600324, 18650933, 17189198
Leads to: step 9, step 7

Reaction 7: Formation of the inner ring of the 20S thymoproteasome core particle
Inputs: PSMB3 + psmB7(1-273) + psmB7(1-277) + psmB6(1-239) + psmB4-1 + psmB6(1-219) + PSMG1:PSMG2:20S CP outer ring:POMP + psmB5(1-300)
Outputs: PSMG3:PSMG4 + Half-thymoproteasome
Takes place in: cytosol
Where:
  Half-thymoproteasome = complex of 20S CP outer ring, Immature 20S CP thymoproteasome inner ring, POMP, PSMG1:PSMG2
  Immature 20S CP thymoproteasome inner ring = complex of PSMB3, psmB7(1-273), psmB7(1-277), psmB6(1-239), psmB4-1, psmB6(1-219), psmB5(1-300)
PMID: 23495936, 25033340, 17540904
Leads to: step 8

Reaction 8: Formation of the preholothymoproteasome
Inputs: 2 Half-thymoproteasome
Outputs: Preholothymoproteasome
Takes place in: cytosol
Where:
  Preholothymoproteasome = complex of 2 Half-thymoproteasome
PMID: 30914481

Reaction 9: Formation of the inner ring of the 20S immunoproteasome core particle
Inputs: PSMB3 + psmB7(1-273) + psmB5(1-276) + psmB7(1-277) + psmB6(1-239) + psmB4-1 + psmB6(1-219) + PSMG1:PSMG2:20S CP outer ring:POMP
Outputs: PSMG3:PSMG4 + Half-immunoproteasome
Takes place in: cytosol
Where:
  Half-immunoproteasome = complex of Immature 20S CP immunoproteasome inner ring, 20S CP outer ring, POMP, PSMG1:PSMG2
  Immature 20S CP immunoproteasome inner ring = complex of PSMB3, psmB7(1-273), psmB5(1-276), psmB7(1-277), psmB6(1-239), psmB4-1, psmB6(1-219)
PMID: 23495936, 25033340
Leads to: step 10

Reaction 10: Fromation of the preholoimmunoproteasome
Inputs: 2 Half-immunoproteasome
Outputs: Preholoimmunoproteasome
Takes place in: cytosol
Where:
  Preholoimmunoproteasome = complex of 2 Half-immunoproteasome
PMID: 23495936, 29167449

Reaction 11: PSMC4 binds PSMC5
Inputs: PSMC4 + PSMC5
Outputs: PSMC4:PSMC5
Takes place in: cytosol
Where:
  PSMC4:PSMC5 = complex of PSMC4, PSMC5
PMID: 19781552, 23495936
Leads to: step 12

Reaction 12: PSMD10 and PAAF1 bind PSMC4:PSMC5
Inputs: taf5 + PSMC4:PSMC5 + Homologues of PSMD10
Outputs: PSMD10:PSMC4:PSMC5:PAAF1
Takes place in: cytosol
Where:
  Homologues of PSMD10 = any of secG, PSMD10 (DDB_G0282487)
  PSMD10:PSMC4:PSMC5:PAAF1 = complex of taf5, PSMC4:PSMC5, Homologues of PSMD10
PMID: 28689658, 23495936, 34446601, 19490896, 15831487
Leads to: step 17

Reaction 13: PSMC2 binds PSMC1
Inputs: PSMC2 + PSMC1
Outputs: PSMC2:PSMC1
Takes place in: cytosol
Where:
  PSMC2:PSMC1 = complex of PSMC2, PSMC1
PMID: 23495936, 19490896
Leads to: step 14

Reaction 14: PSMD5 and PSMD2 bind PSMC2:PSMC1
Inputs: PSMC2:PSMC1 + PSMD5 (DDB_G0272951) + PSMD2
Outputs: PSMD5:PSMC2:PSMC1:PSMD2
Takes place in: cytosol
Where:
  PSMD5:PSMC2:PSMC1:PSMD2 = complex of PSMC2:PSMC1, PSMD5 (DDB_G0272951), PSMD2
PMID: 28689658, 23495936, 19490896
Leads to: step 17

Reaction 15: PSMC3 binds PSMC6
Inputs: PSMC3 + PSMC6
Outputs: PSMC3:PSMC6
Takes place in: cytosol
Where:
  PSMC3:PSMC6 = complex of PSMC3, PSMC6
PMID: 28689658, 23495936, 19490896
Leads to: step 16

Reaction 16: PSMD9 binds PSMC3:PSMC6
Inputs: PSMC3:PSMC6 + PSMD9
Outputs: PSMC3:PSMC6:PSMD9
Takes place in: cytosol
Where:
  PSMC3:PSMC6:PSMD9 = complex of PSMC3:PSMC6, PSMD9
PMID: 23495936, 19490896
Leads to: step 17

Reaction 17: Formation of the 19S regulatory particle base precursor
Inputs: PSMD5:PSMC2:PSMC1:PSMD2 + PSMC3:PSMC6:PSMD9 + adrm1-2 (adrm1-1) + PSMD10:PSMC4:PSMC5:PAAF1 + PSMD1
Outputs: 19S RP base precursor + PSMD9
Takes place in: cytosol
Where:
  19S RP base precursor = complex of PSMC3:PSMC6, PSMD5:PSMC2:PSMC1:PSMD2, adrm1-2 (adrm1-1), PSMD10:PSMC4:PSMC5:PAAF1, PSMD1
PMID: 16990800, 28598414, 23495936, 20471946, 24910440, 26466095, 19490896, 28442575, 31064842
Leads to: step 19

Reaction 18: Formation of the 19S regulatory particle lid
Inputs: psmD8-2 (psmD8-1) + 19S RP lid particle 2
Outputs: 19S RP lid
Takes place in: cytosol
Where:
  19S RP lid particle 2 = complex of 19S RP lid particle 3, 19S RP Lid Module 1
  19S RP lid particle 3 = complex of Ghost homologue of SEM1, PSMD3, PSMD6
  19S RP Lid Module 1 = complex of PSMD7:PSMD12:PSMD13:PSMD14, PSMD11
  PSMD7:PSMD12:PSMD13:PSMD14 = complex of PSMD7, PSMD12, PSMD14, PSMD13
  19S RP lid = complex of psmD8-2 (psmD8-1), 19S RP lid particle 2
PMID: 23495936, 31159305
Leads to: step 19

Reaction 19: Formation of the 19S regulatory particle precursor
Inputs: 19S RP base precursor + PSMD4 + 19S RP lid
Outputs: 19S RP precursor
Takes place in: cytosol
Where:
  19S RP precursor = complex of 19S RP base precursor, PSMD4, 19S RP lid
PMID: 19781552, 23495936, 19490896
Leads to: step 20

Reaction 20: Formation of the 26S proteasome
Inputs: 19S RP precursor + 20S core particle
Outputs: 26S proteasome + PSMD5 (DDB_G0272951) + taf5 + Homologues of PSMD10
Takes place in: cytosol
Where:
  20S core particle = complex of 2 20S CP outer ring, 2 20S CP inner ring
  20S CP inner ring = complex of Ghost homologue of PSMB1, PSMB2, PSMB5, PSMB3, psmB4-1, PSMB6, PSMB7
  26S proteasome = complex of 19S regulatory particle, 20S core particle
  19S regulatory particle = complex of 19S RP base, 19S RP lid
  19S RP base = complex of PSMC3:PSMC6, adrm1-2 (adrm1-1), PSMC2:PSMC1:PSMD2, PSMD1, PSMC4:PSMC5
  PSMC2:PSMC1:PSMD2 = complex of PSMC2:PSMC1, PSMD2
PMID: 28689658, 23495936

Reaction 21: Formation of the PA28-alpha-beta regulatory particle
Inputs: 4 psmE3(1-249) + 3 psmE3(2-239)
Outputs: PA28-alpha-beta heteroheptamer
Takes place in: cytosol
Where:
  PA28-alpha-beta heteroheptamer = complex of 4 psmE3(1-249), 3 psmE3(2-239)
PMID: 33531497, 28867616
Leads to: step 22

Reaction 22: Formation of the PA28-alpha-beta-20S proteasome
Inputs: PA28-alpha-beta heteroheptamer + 20S core particle
Outputs: PA28-alpha-beta-20S proteasome
Takes place in: cytosol
Where:
  PA28-alpha-beta-20S proteasome = complex of PA28-alpha-beta heteroheptamer, 20S core particle
PMID: 35858375, 33531497, 28867616
Leads on, in another pathway, to: Proteasomal cleavage of intracellular substrate (PA28-alpha-beta-20S proteasome catalyst)

Reaction 23: Formation of the complex of PSMD7, PSMD12, PSMD13, and PSMD14
Inputs: PSMD7 + PSMD12 + PSMD14 + PSMD13
Outputs: PSMD7:PSMD12:PSMD13:PSMD14
Takes place in: cytosol
PMID: 23495936, 31159305
Leads to: step 24

Reaction 24: PSMD11 binds PSMD7:PSMD12:PSMD13:PSMD14
Inputs: PSMD7:PSMD12:PSMD13:PSMD14 + PSMD11
Outputs: 19S RP Lid Module 1
Takes place in: cytosol
PMID: 23495936, 31159305

Reaction 25: Formation of the PA28gamma homoheptamer
Inputs: 7 PSME3
Outputs: PA28gamma homoheptamer
Takes place in: cytosol
Where:
  PA28gamma homoheptamer = complex of 7 PSME3
PMID: 35858375
Leads to: step 26

Reaction 26: Formation of the PA28gamma-20S proteasome
Inputs: PA28gamma homoheptamer + 20S core particle
Outputs: PA28gamma-20S proteasome
Takes place in: cytosol
Where:
  PA28gamma-20S proteasome = complex of PA28gamma homoheptamer, 20S core particle
PMID: 35858375

Reaction 27: Formation of the preholoproteasome
Inputs: 2 Half-proteasome
Outputs: Preholoproteasome
Takes place in: cytosol
Where:
  Half-proteasome = complex of 20S CP outer ring, Immature 20S CP inner ring, POMP, PSMG1:PSMG2
  Immature 20S CP inner ring = complex of PSMB2, PSMB3, psmB7(1-277), psmB6(1-239), psmB4-1, Ghost homologue of pro-PSMB1, psmB5(1-263)
  Preholoproteasome = complex of 2 Half-proteasome
PMID: 23495936, 38600324, 18650933

Members (42): DDB_G0272951, DDB_G0282487, adrm1-1, pomp, psmA1, psmA2, psmA3, psmA4, psmA5, psmA6, psmA7, psmB2, psmB3, psmB4-1, psmB5, psmB6, psmB7, psmC1, psmC2, psmC3, psmC4, psmC5, psmC6, psmD1, psmD11, psmD12, psmD13, psmD14, psmD2, psmD3, psmD4, psmD6, psmD7, psmD8-1, psmD9, psmE3, psmG1, psmG2, psmG3, psmG4, secG, taf5

Pathway: Proteasome assembly
Reactome R-DDI-9907900; GO: proteasome assembly (GO:0043248)

Parent pathway: Post-translational protein modification

PMID: 28689658, 18186020, 23495936, 37236357, 37759726, 38600324, 33531497, 24286712